5-phospho-alpha-D-ribose 1-diphosphate biosynthesis in Microvirga vignae

Class: Metabolic intermediate biosynthesis. Proteins placed by automatic annotation (unreviewed entries).

Sub-pathway: 5-phospho-alpha-D-ribose 1-diphosphate from D-ribose 5-phosphate (route I)
Step 1 of 1: ribose-phosphate diphosphokinase (EC 2.7.6.1). Genes: prs (AA309_10045, A0A0H1RL39)
  D-ribose 5-phosphate + ATP = 5-phospho-alpha-D-ribose 1-diphosphate + AMP + H(+) [RHEA:15609]

Not placed at a step:
Member: phosphopentomutase (EC 5.4.2.7). Genes: deoB (AA309_03895, A0A0H1RH54)
  alpha-D-ribose 1-phosphate = D-ribose 5-phosphate [RHEA:18793]
  2-deoxy-alpha-D-ribose 1-phosphate = 2-deoxy-D-ribose 5-phosphate [RHEA:27658]
